A KEGG organism pathway
Organism: Melaminivora jejuensis (Prokaryotes > Bacteria > Betaproteobacteria > Melaminivora)
Genes are placed on KEGG's reference pathway by orthology. The organism may not use every step.

Reactions
- 1-Acyl-sn-glycerol 3-phosphate => Phosphatidate. Phosphatidate + CoA <=> 1-Acyl-sn-glycerol 3-phosphate + Acyl-CoA (R02241, EC 2.3.1.51). Catalysed by 1-acyl-sn-glycerol-3-phosphate acyltransferase: LVC68_14560.
- Glycerol => sn-Glycerol 3-phosphate. ATP + Glycerol <=> ADP + sn-Glycerol 3-phosphate (R00847, EC 2.7.1.30). Catalysed by glycerol kinase: glpK (LVC68_01835).
- Acyl phosphate + sn-Glycerol 3-phosphate => 1-Acyl-sn-glycerol 3-phosphate. Acyl phosphate + sn-Glycerol 3-phosphate <=> 1-Acyl-sn-glycerol 3-phosphate + Orthophosphate (R12241, EC 2.3.1.275). Catalysed by acyl phosphate:glycerol-3-phosphate acyltransferase: plsY (LVC68_08185).
- 1,2-Diacyl-sn-glycerol => Phosphatidate. ATP + 1,2-Diacyl-sn-glycerol <=> ADP + Phosphatidate (R02240, EC 2.7.1.107). Catalysed by diacylglycerol kinase (ATP): LVC68_07105.
- D-Glyceraldehyde <=> D-Glycerate. D-Glyceraldehyde + NAD+ + H2O <=> D-Glycerate + NADH + H+ (R01752, EC 1.2.1.3). Catalysed by aldehyde dehydrogenase (NAD+): LVC68_07075.
- D-Glycerate => 2-Phospho-D-glycerate. D-Glycerate + ATP <=> 2-Phospho-D-glycerate + ADP (R08572, EC 2.7.1.165). Catalysed by glycerate 2-kinase: LVC68_12840.
- Acyl-[acyl-carrier protein] => Acyl phosphate. Acyl-[acyl-carrier protein] + Orthophosphate <=> Acyl phosphate + Acyl-carrier protein (R12240, EC 2.3.1.274). Catalysed by phosphate acyltransferase: plsX (LVC68_11860).

This pathway is Glycerolipid metabolism - Melaminivora jejuensis.
KEGG pathway mje00561
Class: Metabolism > Lipid metabolism
